MapMan bin: Vesicle trafficking > multi-pathway trafficking regulation > clathrin coated vesicle (CCV) machinery > AP-5 cargo adaptor complex
Species: Manihot esculenta
Database: MapMan bin assignment (MapMan store resource 540)
Identifier: 22.5.1.6
Parent bin: Vesicle trafficking > multi-pathway trafficking regulation > clathrin coated vesicle (CCV) machinery
Child terms with annotated genes: Vesicle trafficking > multi-pathway trafficking regulation > clathrin coated vesicle (CCV) machinery > AP-5 cargo adaptor complex > large subunit zeta (AP5Z) (1); Vesicle trafficking > multi-pathway trafficking regulation > clathrin coated vesicle (CCV) machinery > AP-5 cargo adaptor complex > large subunit beta (AP5B) (1); Vesicle trafficking > multi-pathway trafficking regulation > clathrin coated vesicle (CCV) machinery > AP-5 cargo adaptor complex > medium subunit mu (AP5M) (1)

Vesicle trafficking > multi-pathway trafficking regulation > clathrin coated vesicle (CCV) machinery > AP-5 cargo adaptor complex > large subunit zeta (AP5Z) (1):
- LOC110602502 (AP-5 complex subunit zeta-1)

Vesicle trafficking > multi-pathway trafficking regulation > clathrin coated vesicle (CCV) machinery > AP-5 cargo adaptor complex > large subunit beta (AP5B) (1):
LOC110611439

Vesicle trafficking > multi-pathway trafficking regulation > clathrin coated vesicle (CCV) machinery > AP-5 cargo adaptor complex > medium subunit mu (AP5M) (1):
- LOC110611909 (AP-5 complex subunit mu)
